# Vesicle trafficking > endocytic trafficking > ubiquitylated cargo adaptation > cargo deubiquitination > deubiquitinase (AMSH)

Organism: Eucalyptus grandis
Source: MapMan bin assignment (PLAZA 5.0)

Genes assigned to this bin (4):
LOC104415218, LOC104433532, Eucgr.B00739, LOC104421744

Identifier: 22.4.3.2.1
Parent bin: Vesicle trafficking > endocytic trafficking > ubiquitylated cargo adaptation > cargo deubiquitination
